Organism: Nitratireductor indicus C115. Proteins placed by automatic annotation (unreviewed entries).

Member: 3-deoxy-8-phosphooctulonate synthase (EC 2.5.1.55). Genes: kdsA (NA8A_21291, K2NR21)
  D-arabinose 5-phosphate + phosphoenolpyruvate + H2O = 3-deoxy-alpha-D-manno-2-octulosonate-8-phosphate + phosphate [RHEA:14053]

Pathway: lipopolysaccharide biosynthesis (bacterial outer membrane biogenesis) in Nitratireductor indicus C115.
